A KEGG organism pathway
Organism: Brevundimonas sp. AJA228-03 (Prokaryotes > Bacteria > Alphaproteobacteria > Brevundimonas)
Derived from the reference map by orthology, which does not show that the pathway is active here.

[Reaction sequence 1]
1) Oxaloacetate + Acetyl-CoA <=> Citrate. Citrate + CoA <=> Acetyl-CoA + H2O + Oxaloacetate (R00351, EC 2.3.3.1). Catalysed by citrate synthase: gltA (HZ989_10220), HZ989_15105.
2) Citrate <=> Isocitrate. Citrate <=> cis-Aconitate + H2O (R01325, EC 4.2.1.3). Catalysed by aconitate hydratase: acnA (HZ989_00860). Then: Isocitrate <=> cis-Aconitate + H2O (R01900, EC 4.2.1.3). Catalysed by aconitate hydratase: acnA. Alternatively: Citrate <=> Isocitrate (R01324, EC 4.2.1.3). Catalysed by aconitate hydratase: acnA.
3) Isocitrate => 2-Oxoglutarate. Isocitrate + NADP+ <=> Oxalosuccinate + NADPH + H+ (R01899, EC 1.1.1.42). Catalysed by isocitrate dehydrogenase: HZ989_13630. Then: Oxalosuccinate <=> 2-Oxoglutarate + CO2 (R00268, EC 1.1.1.42). Catalysed by isocitrate dehydrogenase: HZ989_13630. Alternatively: Isocitrate + NADP+ <=> 2-Oxoglutarate + CO2 + NADPH + H+ (R00267, EC 1.1.1.42). Catalysed by isocitrate dehydrogenase: HZ989_13630.

[Reaction sequence 2]
1) Pyruvate + Thiamin diphosphate => 2-(alpha-Hydroxyethyl)thiamine diphosphate. Pyruvate + Thiamin diphosphate <=> 2-(alpha-Hydroxyethyl)thiamine diphosphate + CO2 (R00014, EC 1.2.4.1). Catalysed by pyruvate dehydrogenase E1 component subunit alpha: pdhA (HZ989_10085); pyruvate dehydrogenase E1 component subunit beta: HZ989_10090.
2) 2-(alpha-Hydroxyethyl)thiamine diphosphate + Enzyme N6-(lipoyl)lysine <=> [Dihydrolipoyllysine-residue acetyltransferase] S-acetyldihydrolipoyllysine + Thiamin diphosphate (R03270, EC 1.2.4.1). Catalysed by pyruvate dehydrogenase E1 component subunit alpha: pdhA; pyruvate dehydrogenase E1 component subunit beta: HZ989_10090.
3) [Dihydrolipoyllysine-residue acetyltransferase] S-acetyldihydrolipoyllysine <=> Acetyl-CoA + Enzyme N6-(dihydrolipoyl)lysine. Acetyl-CoA + Enzyme N6-(dihydrolipoyl)lysine <=> CoA + [Dihydrolipoyllysine-residue acetyltransferase] S-acetyldihydrolipoyllysine (R02569, EC 2.3.1.12). Catalysed by pyruvate dehydrogenase E2 component (dihydrolipoyllysine-residue acetyltransferase): HZ989_10095.
  Alternative to steps 1-3: Pyruvate => Acetyl-CoA. Pyruvate + CoA + NAD+ <=> Acetyl-CoA + CO2 + NADH + H+ (R00209, EC 1.2.1.104). Catalysed by pyruvate dehydrogenase E1 component subunit alpha: pdhA; pyruvate dehydrogenase E1 component subunit beta: HZ989_10090; dihydrolipoyl dehydrogenase: lpdA (HZ989_01630), lpdA (HZ989_02950), lpdA (HZ989_08530), lpdA (HZ989_10105); pyruvate dehydrogenase E2 component (dihydrolipoyllysine-residue acetyltransferase): HZ989_10095.
4) Enzyme N6-(dihydrolipoyl)lysine <=> Enzyme N6-(lipoyl)lysine. Enzyme N6-(dihydrolipoyl)lysine + NAD+ <=> Enzyme N6-(lipoyl)lysine + NADH + H+ (R07618, EC 1.8.1.4). Catalysed by dihydrolipoyl dehydrogenase: lpdA.

[Reaction sequence 3 (genes listed for only part of it)]
1) Acetyl-CoA + Oxaloacetate <=> Citrate. Reaction R00351 (gltA, HZ989_15105), as in step 1 of reaction sequence 1.
2) Citrate <=> Isocitrate. Reaction R01325 (acnA), as in step 2 of reaction sequence 1. Then: Reaction R01900 (acnA), as in step 2 of reaction sequence 1. Alternatively: Reaction R01324 (acnA), as in step 2 of reaction sequence 1.
3) Isocitrate => 2-Oxoglutarate. Reaction R01899 (HZ989_13630), as in step 3 of reaction sequence 1. Then: Reaction R00268 (HZ989_13630), as in step 3 of reaction sequence 1. Alternatively: Reaction R00267 (HZ989_13630), as in step 3 of reaction sequence 1.
4) 2-Oxoglutarate + Enzyme N6-(lipoyl)lysine => [Dihydrolipoyllysine-residue succinyltransferase] S-succinyldihydrolipoyllysine. 2-Oxoglutarate + Thiamin diphosphate <=> 3-Carboxy-1-hydroxypropyl-ThPP + CO2 (R00621, EC 1.2.4.2). Catalysed by 2-oxoglutarate dehydrogenase E1 component: HZ989_03225. Then: 3-Carboxy-1-hydroxypropyl-ThPP + Enzyme N6-(lipoyl)lysine <=> [Dihydrolipoyllysine-residue succinyltransferase] S-succinyldihydrolipoyllysine + Thiamin diphosphate (R03316, EC 1.2.4.2). Catalysed by 2-oxoglutarate dehydrogenase E1 component: HZ989_03225. Alternatively: 2-Oxoglutarate + Enzyme N6-(lipoyl)lysine <=> [Dihydrolipoyllysine-residue succinyltransferase] S-succinyldihydrolipoyllysine + CO2 (R01700, EC 1.2.4.2). Catalysed by 2-oxoglutarate dehydrogenase E1 component: HZ989_03225.
5) [Dihydrolipoyllysine-residue succinyltransferase] S-succinyldihydrolipoyllysine <=> Succinyl-CoA + Enzyme N6-(dihydrolipoyl)lysine. Succinyl-CoA + Enzyme N6-(dihydrolipoyl)lysine <=> CoA + [Dihydrolipoyllysine-residue succinyltransferase] S-succinyldihydrolipoyllysine (R02570, EC 2.3.1.61). Catalysed by 2-oxoglutarate dehydrogenase E2 component (dihydrolipoamide succinyltransferase): odhB (HZ989_03230).
6) Enzyme N6-(dihydrolipoyl)lysine <=> Enzyme N6-(lipoyl)lysine. Reaction R07618 (lpdA), as in step 4 of reaction sequence 2.
7) Succinyl-CoA <=> Succinate. ATP + Succinate + CoA <=> ADP + Orthophosphate + Succinyl-CoA (R00405, EC 6.2.1.5). Catalysed by succinyl-CoA synthetase alpha subunit: sucD (HZ989_03220); succinyl-CoA synthetase beta subunit: sucC (HZ989_03215). Alternatively: Succinyl-CoA + Acetate <=> Acetyl-CoA + Succinate (R10343, EC 2.8.3.18). Catalysed by succinyl-CoA:acetate CoA-transferase: HZ989_04825.
8) Succinate <=> Fumarate. Quinone + Succinate <=> Hydroquinone + Fumarate (R02164, EC 1.3.5.1). Catalysed by succinate dehydrogenase flavoprotein subunit: HZ989_02765; succinate dehydrogenase iron-sulfur subunit: HZ989_02770; succinate dehydrogenase cytochrome b subunit: sdhC (HZ989_02755); succinate dehydrogenase membrane anchor subunit: sdhD (HZ989_02760).
9) Fumarate <=> (S)-Malate. Reaction R01082. No gene is listed for this step.
10) (S)-Malate <=> Oxaloacetate. (S)-Malate + NAD+ <=> Oxaloacetate + NADH + H+ (R00342, EC 1.1.1.37). Catalysed by malate dehydrogenase: mdh (HZ989_02735).

[Further reactions]
  Oxaloacetate => Phosphoenolpyruvate. GTP + Oxaloacetate <=> GDP + Phosphoenolpyruvate + CO2 (R00431, EC 4.1.1.32). Catalysed by phosphoenolpyruvate carboxykinase (GTP): HZ989_12275.
  Oxaloacetate => Phosphoenolpyruvate. ITP + Oxaloacetate <=> IDP + Phosphoenolpyruvate + CO2 (R00726, EC 4.1.1.32). Catalysed by phosphoenolpyruvate carboxykinase (GTP): HZ989_12275.

[Compounds on the reference map, across all species]
Pyruvate; Acetyl-CoA; 2-Oxoglutarate; Oxaloacetate; Succinate; Thiamin diphosphate; Phosphoenolpyruvate; Succinyl-CoA; Fumarate; (S)-Malate; Citrate; Isocitrate; cis-Aconitate; 2-(alpha-Hydroxyethyl)thiamine diphosphate; Oxalosuccinate; 3-Carboxy-1-hydroxypropyl-ThPP; Enzyme N6-(lipoyl)lysine; Enzyme N6-(dihydrolipoyl)lysine; [Dihydrolipoyllysine-residue succinyltransferase] S-succinyldihydrolipoyllysine; [Dihydrolipoyllysine-residue acetyltransferase] S-acetyldihydrolipoyllysine

The pathway described above: Citrate cycle (TCA cycle) - Brevundimonas sp. AJA228-03
KEGG pathway brea00020
Class: Metabolism > Carbohydrate metabolism

The citrate cycle (TCA cycle, Krebs cycle) is an important aerobic pathway for the final steps of the oxidation of carbohydrates and fatty acids. The cycle starts with acetyl-CoA, the activated form of acetate, derived from glycolysis and pyruvate oxidation for carbohydrates and from beta oxidation of fatty acids. The two-carbon acetyl group in acetyl-CoA is transferred to the four-carbon compound of oxaloacetate to form the six-carbon compound of citrate. In a series of reactions two carbons in citrate are oxidized to CO2 and the reaction pathway supplies NADH for use in the oxidative phosphorylation and other metabolic processes. The pathway also supplies important precursor metabolites including 2-oxoglutarate. At the end of the cycle the remaining four-carbon part is transformed back to oxaloacetate. According to the genome sequence data, many organisms seem to lack genes for the full cycle, but contain genes for specific segments.

[Modules complete in this genome]
  Citrate cycle, first carbon oxidation, oxaloacetate => 2-oxoglutarate (M00010)
  Gluconeogenesis, oxaloacetate => fructose-6P (M00003)
  Pyruvate oxidation, pyruvate => acetyl-CoA (M00307)

[Related pathways]
  Glycolysis / Gluconeogenesis; Ascorbate and aldarate metabolism; Fatty acid biosynthesis; Fatty acid degradation; Oxidative phosphorylation; Arginine biosynthesis; Alanine, aspartate and glutamate metabolism; Valine, leucine and isoleucine degradation; Tyrosine metabolism; D-Amino acid metabolism; Glyoxylate and dicarboxylate metabolism
